Pathway: Homologous recombination - Pseudocercospora fijiensis
KEGG pathway pfj03440
Organism: Pseudocercospora fijiensis (Eukaryotes > Fungi > Ascomycetes > Dothideomycetes)
The steps and any description are KEGG's general ones. This genome's genes are matched to them by orthology.
Class: Genetic Information Processing > Replication and repair

[Genes]
MYCFIDRAFT_96229: hypothetical protein [K10865]
MYCFIDRAFT_130796: protein kinase ATM/Tel1 [K04728; EC 2.7.11.1]
MYCFIDRAFT_169388: hypothetical protein [K10881]
MYCFIDRAFT_131842: hypothetical protein [K10958]
MYCFIDRAFT_29007: hypothetical protein [K07466]
MYCFIDRAFT_190791: hypothetical protein [K10739]
MYCFIDRAFT_186535: hypothetical protein [K10740]
MYCFIDRAFT_214493: hypothetical protein [K10873]
MYCFIDRAFT_155601: hypothetical protein [K10875; EC 5.6.2.-]
MYCFIDRAFT_29364: hypothetical protein [K10875; EC 5.6.2.-]
MYCFIDRAFT_213848: hypothetical protein [K10877; EC 5.6.2.-]
MYCFIDRAFT_202624: hypothetical protein [K02327; EC 2.7.7.7]
MYCFIDRAFT_155847: hypothetical protein [K02328]
MYCFIDRAFT_87829: hypothetical protein [K03504]
MYCFIDRAFT_122291: hypothetical protein [K03505]
MYCFIDRAFT_216933: hypothetical protein [K10901; EC 5.6.2.4]
MYCFIDRAFT_193524: hypothetical protein [K03165; EC 5.6.2.1]
